EMBL GEMs Carnobacterium gallinarum DSM 4847 MT44: Starch and sucrose metabolism
Organism: Carnobacterium gallinarum DSM 4847 MT44
6 reactions and 7 genes.
The model file names no subsystems; reactions are grouped by the subsystem or pathway that their identifiers have in BiGG, VMH, KEGG or MetaCyc, so a group may be only a fragment of its pathway.

- H2O + Cellobiose => 2 D-Glucose in the cytosol. Beta-glucosidase (EC 3.2.1.74), encoded by WP_051933888.1.
- ATP + H2O + Cellobiose => ADP + D-Glucose 6-phosphate + D-Glucose + H+ in the cytosol. Beta-glucoside kinase, encoded by WP_084679864.1.
- H2O + Alpha,alpha'-Trehalose 6-phosphate => D-Fructose + D-Glucose 6-phosphate in the cytosol. Beta-fructofuranosidase, encoded by WP_034560458.1.
- H2O + Maltose 6'-phosphate => D-Glucose 6-phosphate + D-Glucose in the cytosol. Maltose 6  phosphate glucosidase (EC 3.2.1.122), encoded by WP_034560458.1.
- H2O + Maltose => 2 D-Glucose in the cytosol. Alpha glucosidase (EC 3.2.1.20), encoded by WP_034560097.1 or WP_034562549.1 or WP_084679933.1.
- Maltose + Phosphate => D-Glucose + Beta D Glucose 1 phosphate in the cytosol. Maltose phosphorylase (EC 2.4.1.8), encoded by WP_034560098.1.

Genes: WP_051933888.1, WP_084679864.1, WP_034560458.1, WP_034560097.1, WP_034562549.1, WP_084679933.1, WP_034560098.1